# Exopolysaccharide biosynthesis - Marivirga salinarum
KEGG pathway msaa00543
Organism: Marivirga salinarum (Prokaryotes > Bacteria > Bacteroidota > Marivirga)
Genes are placed on KEGG's reference pathway by orthology. The organism may not use every step.
Only part of this genome's gene assignments is listed here.
Class: Metabolism > Glycan biosynthesis and metabolism

Extracellular polysaccharides or exopolysaccharides (EPS) are diverse macromolecules synthesized by microorganisms and secreted into the surrounding environment. Major parts of biofilms for bacterial communities are formed by exopolysaccharides, such as colonic acid, alginate, Psl polysaccharide, poly-N-acetyl-glucosamine and vibrio polysaccharide. Other examples of EPSs include amylovoran and stewartan in plant-pathogenic bacteria, as well as industrially used xanthan.

Genes
- epsC (QYS49_24505): serine O-acetyltransferase [K00640; EC 2.3.1.30]
